RNA processing > pre-mRNA splicing > spliceosome-associated non-snRNP MOS4-associated complex (MAC) > associated components > component Bud31
Chara braunii, MapMan bin assignment (PLAZA 5.0)

Identifier: 16.2.5.2.9
Parent bin: RNA processing > pre-mRNA splicing > spliceosome-associated non-snRNP MOS4-associated complex (MAC) > associated components

Genes assigned to this bin (1):
- CBR_g8275
